UDP-alpha-D-xylose biosynthesis in Dentipellis fragilis

Class: Nucleotide-sugar biosynthesis. Proteins placed by automatic annotation (unreviewed entries).

Sub-pathway: UDP-alpha-D-xylose from UDP-alpha-D-glucuronate
Step 1 of 1: UDP-glucuronate decarboxylase (EC 4.1.1.35). Genes: EVG20_g7477 (A0A4Y9YEZ0)
  UDP-alpha-D-glucuronate + H(+) = UDP-alpha-D-xylose + CO2 [RHEA:23916]
